Organism: Panurus biarmicus. Proteins placed by automatic annotation (unreviewed entries).

Sub-pathway: CTP from UDP
Step 2 of 2: CTP synthase (glutamine hydrolyzing) (EC 6.3.4.2). Genes: Ctps2 (PANBIA_R09227, A0A7K6MY21)
  UTP + L-glutamine + ATP + H2O = CTP + L-glutamate + ADP + phosphate + 2 H(+) [RHEA:26426]

Pathway: CTP biosynthesis via de novo pathway (pyrimidine metabolism) in Panurus biarmicus.
